Molybdopterin biosynthesis in Pedococcus bigeumensis

Class: Cofactor biosynthesis. Proteins placed by automatic annotation (unreviewed entries).

Member: molybdopterin molybdotransferase (EC 2.10.1.1). Genes: EAH86_16845 (A0A502CP55)
  adenylyl-molybdopterin + molybdate = Mo-molybdopterin + AMP + H(+) [RHEA:35047]
Member: GTP 3',8-cyclase (EC 4.1.99.22). Genes: moaA (EAH86_05705, A0A502CZ59)
  GTP + AH2 + S-adenosyl-L-methionine = (8S)-3',8-cyclo-7,8-dihydroguanosine 5'-triphosphate + 5'-deoxyadenosine + L-methionine + A + H(+) [RHEA:49576]
Member: cyclic pyranopterin monophosphate synthase (EC 4.6.1.17). Genes: moaC (EAH86_16840, A0A502CLV7)
  (8S)-3',8-cyclo-7,8-dihydroguanosine 5'-triphosphate = cyclic pyranopterin phosphate + diphosphate [RHEA:49580]
Other members. Genes: EAH86_16835 (A0A502CN05)
